HDMs demethylate histones

Organism: Schizosaccharomyces pombe
Source: Reactome R-SPO-3214842

Inferred computationally, by protein orthology, from the curated human pathway; names of forms and residue numbers follow that pathway's proteins.

Parent pathway: Chromatin modifying enzymes

PMID: 19574390, 16362057, 11740497, 16261189, 22615488, 17320161, 17851529, 17761849, 17825402, 17320160, 16738407, 16603237, 11165500, 16732293, 16732292, 17500065, 17713478, 23142576, 16603238, 17351631, 17311883, 17320163, 17310255, 17947579

Steps:

1. PHF8 demethylates MeK21-histone H4
2OG + MeK21-HIST1H4 (hhf1) + O2 -> CO2 + hhf3 (hhf1) + CH2O + SUCCA
Takes place in: nucleoplasm
Enzyme or catalyst: PHF8-1 (jhd1), histone demethylase activity
Where:
  2OG = 2-oxoglutarate(2-)
  MeK21-HIST1H4 (hhf1): with N6-methyl-L-lysine at 21
  CH2O = formaldehyde
  SUCCA = succinate(2-)
PMID: 20622854, 19843542, 20622853

Participating genes (2): hhf1, jhd1